Organism: Leptospira santarosai str. MOR084. Proteins placed by automatic annotation (unreviewed entries).

Other members. Genes: LEP1GSC179_3480 (A0A0E2BI13)

Pathway: UDP-alpha-D-xylose biosynthesis (nucleotide-sugar biosynthesis) in Leptospira santarosai str. MOR084.
